# 891747 targets

Organism: Arabidopsis lyrata
Source: PlantRegMap
Method: promoter motif matches that lie in conserved elements or pass the FunTFBS conservation filter

Targets with a functional binding site (FunTFBS) (51):
922801, 950690, 477864, 475347, 354934, 472998, 950365, 475434, 474020, 478288, 321255, 939073, 312807, 487072, 920166, 358814, 482593, 491173, 474096, 927433, 486264, 944415, 474163, 479250, 487073,
490488, 952623, 477863, 477180, 491505, 919955, 905007, 483893, 925982, 483427, 927966, 942533, 474021, 919288, 934084, 945243, 908147, 917822, 925813, 912622, 890389, 317768, 948730, 888770, 950366,
496078

Targets with a motif in a conserved element (288):
312224, 312968, 313123, 314605, 316086, 316118, 317692, 317804, 318005, 321547, 321881, 322461, 324076, 324780, 324943, 325332, 326902, 326991, 327335, 327675, 328000, 328949, 329616, 331482, 331885,
332664, 333551, 333988, 334708, 335478, 335585, 336125, 339448, 339747, 340860, 341204, 344110, 345820, 347555, 349845, 350377, 352729, 354710, 355453, 356389, 359413, 470124, 470233, 470595, 470695,
470821, 471012, 471042, 471075, 471352, 471574, 471608, 471781, 472064, 472070, 472129, 472139, 472267, 472271, 472395, 472404, 473001, 473098, 473254, 473695, 473856, 474229, 475001, 475309, 476362,
476682, 477567, 477603, 477894, 478170, 478246, 478262, 478263, 478401, 478455, 478588, 479130, 479131, 479156, 479168, 479436, 479857, 479960, 480093, 480236, 480516, 480608, 481108, 481207, 481536,
481646, 481718, 481921, 482283, 482499, 482524, 482896, 483510, 483708, 483834, 484446, 484948, 485060, 485296, 485546, 485999, 486314, 486650, 486874, 486972, 487244, 487592, 487696, 487708, 487710,
487711, 488004, 488011, 488152, 488495, 488567, 488753, 488848, 488871, 489043, 489282, 489648, 489982, 490276, 490336, 490543, 490844, 490875, 491556, 491981, 492124, 492346, 492888, 492911, 492916,
492923, 493124, 493294, 493479, 494163, 494724, 494918, 495341, 495923, 496355, 496551, 496564, 496646, 496790, 496882, 496979, 497166, 497240, 887599, 888976, 890182, 890460, 890784, 892011, 893389,
894082, 896308, 897839, 900167, 900573, 901241, 905653, 905735, 910333, 910368, 911192, 911684, 912469, 913263, 913356, 914702, 916495, 916552, 917411, 918244, 918952, 919235, 919679, 920442, 920489,
920730, 920845, 920943, 921010, 922321, 922655, 923138, 923182, 923232, 924085, 924903, 925035, 925348, 926066, 926719, 926896, 926900, 926901, 926914, 927290, 927993, 928006, 928461, 929216, 929672,
929770, 929771, 930987, 931631, 931769, 932182, 933062, 933276, 933747, 933824, 933989, 934344, 934368, 934369, 934564, 934824, 935024, 935763, 935782, 936456, 937567, 937908, 938102, 939179, 939348,
939527, 939531, 939686, 940295, 940654, 940755, 940885, 941601, 942384, 942536, 942690, 943626, 943669, 944176, 944429, 944731, 945292, 945835, 946470, 946753, 946761, 946882, 948392, 948474, 948625,
948708, 949110, 949887, 950266, 950295, 950590, 950989, 951374, 951414, 951424, 951429, 951833, 952276
